# Porphyrin metabolism - Emticicia sp. 21SJ11W-3
KEGG pathway emz00860
Organism: Emticicia sp. 21SJ11W-3 (Prokaryotes > Bacteria > Bacteroidota > Emticicia)
Genes are placed on KEGG's reference pathway by orthology. The organism may not use every step.
Class: Metabolism > Metabolism of cofactors and vitamins

Heme biosynthesis, plants and bacteria, glutamate => heme (module M00121, complete in this genome)
1. L-Glutamate => L-Glutamyl-tRNA(Glu). tRNA(Glu) + L-Glutamate + ATP <=> L-Glutamyl-tRNA(Glu) + Diphosphate + AMP (R05578, EC 6.1.1.17). Catalysed by glutamyl-tRNA synthetase: gltX (MB380_20045).
2. L-Glutamyl-tRNA(Glu) => (S)-4-Amino-5-oxopentanoate. L-Glutamyl-tRNA(Glu) + NADPH + H+ <=> (S)-4-Amino-5-oxopentanoate + tRNA(Glu) + NADP+ (R04109, EC 1.2.1.70). Catalysed by glutamyl-tRNA reductase: hemA (MB380_00380).
3. (S)-4-Amino-5-oxopentanoate => 5-Aminolevulinate. 5-Aminolevulinate <=> (S)-4-Amino-5-oxopentanoate (R02272, EC 5.4.3.8). Catalysed by glutamate-1-semialdehyde 2,1-aminomutase: hemL (MB380_03430).
4. 5-Aminolevulinate => Porphobilinogen. 2 5-Aminolevulinate <=> Porphobilinogen + 2 H2O (R00036, EC 4.2.1.24). Catalysed by porphobilinogen synthase: hemB (MB380_17230).
5. Porphobilinogen => Hydroxymethylbilane. 4 Porphobilinogen + H2O <=> Hydroxymethylbilane + 4 Ammonia (R00084, EC 2.5.1.61). Catalysed by hydroxymethylbilane synthase: hemC (MB380_21140).
6. Hydroxymethylbilane => Uroporphyrinogen III. Hydroxymethylbilane <=> Uroporphyrinogen III + H2O (R03165, EC 4.2.1.75). Catalysed by uroporphyrinogen-III synthase: MB380_02080.
7. Uroporphyrinogen III => Coproporphyrinogen III. Uroporphyrinogen III <=> Coproporphyrinogen III + 4 CO2 (R03197, EC 4.1.1.37). Catalysed by uroporphyrinogen decarboxylase: hemE (MB380_21750).
8. Coproporphyrinogen III => Protoporphyrinogen IX. Coproporphyrinogen III + Oxygen <=> Protoporphyrinogen IX + 2 CO2 + 2 H2O (R03220, EC 1.3.3.3). Catalysed by coproporphyrinogen III oxidase: hemF (MB380_03355). Alternatively: Coproporphyrinogen III + 2 S-Adenosyl-L-methionine <=> Protoporphyrinogen IX + 2 CO2 + 2 L-Methionine + 2 5'-Deoxyadenosine (R06895, EC 1.3.98.3). Catalysed by oxygen-independent coproporphyrinogen III oxidase: hemN (MB380_16290).
9. Protoporphyrinogen IX => Protoporphyrin. Protoporphyrinogen IX + 3 Acceptor <=> Protoporphyrin + 3 Reduced acceptor (R12605, EC 1.3.99.-). Catalysed by protoporphyrinogen IX oxidase: hemJ (MB380_11890).
10. Protoporphyrin => Heme. Protoporphyrin + Fe2+ <=> Heme + 2 H+ (R00310, EC 4.98.1.1). Catalysed by protoporphyrin/coproporphyrin ferrochelatase: hemH (MB380_15695).

Siroheme biosynthesis, glutamyl-tRNA => siroheme (module M00846, partly present)
1. L-Glutamyl-tRNA(Glu) => (S)-4-Amino-5-oxopentanoate. Reaction R04109 (hemA), as in step 2 of module M00121.
2. (S)-4-Amino-5-oxopentanoate => 5-Aminolevulinate. Reaction R02272 (hemL), as in step 3 of module M00121.
3. 5-Aminolevulinate => Porphobilinogen. Reaction R00036 (hemB), as in step 4 of module M00121.
4. Porphobilinogen => Hydroxymethylbilane. Reaction R00084 (hemC), as in step 5 of module M00121.
5. Hydroxymethylbilane => Uroporphyrinogen III. Reaction R03165 (MB380_02080), as in step 6 of module M00121.
6. Uroporphyrinogen III => Precorrin 2. 2 S-Adenosyl-L-methionine + Uroporphyrinogen III <=> 2 S-Adenosyl-L-homocysteine + Precorrin 2 (R03194, EC 2.1.1.107). Catalysed by uroporphyrin-III C-methyltransferase: cobA (MB380_10010).
7. Precorrin 2 => Sirohydrochlorin. Precorrin 2 + NAD+ <=> Sirohydrochlorin + NADH + H+ (R03947, EC 1.3.1.76). Catalysed by precorrin-2 dehydrogenase: MB380_18140.
8. Sirohydrochlorin => Siroheme. Reaction R02864. No gene is listed for this step.

Further reactions
* Cob(II)yrinate a,c diamide => Adenosyl cobyrinate a,c diamide. 2 ATP + 2 Cob(II)yrinate a,c diamide + [Reduced NADPH---hemoprotein reductase] <=> 2 Triphosphate + 2 Adenosyl cobyrinate a,c diamide + [Oxidized NADPH---hemoprotein reductase] (R12184, EC 2.5.1.17). Catalysed by cob(I)alamin adenosyltransferase: MB380_18225.
* Coproporphyrin III => Fe-coproporphyrin III. Fe-coproporphyrin III + 2 H+ <=> Coproporphyrin III + Fe2+ (R11329, EC 4.99.1.9). Catalysed by protoporphyrin/coproporphyrin ferrochelatase: hemH.
* Cob(I)yrinate a,c diamide => Adenosyl cobyrinate a,c diamide. Cob(I)yrinate a,c diamide + ATP <=> Adenosyl cobyrinate a,c diamide + Triphosphate (R05220, EC 2.5.1.17). Catalysed by cob(I)alamin adenosyltransferase: MB380_18225.
* Uroporphyrinogen I => Coproporphyrinogen I. Uroporphyrinogen I <=> Coproporphyrinogen I + 4 CO2 (R04972, EC 4.1.1.37). Catalysed by uroporphyrinogen decarboxylase: hemE.
* Protoporphyrin => Magnesium protoporphyrin. ATP + Protoporphyrin + Magnesium cation + H2O <=> ADP + Orthophosphate + Magnesium protoporphyrin + 2 H+ (R03877, EC 6.6.1.1). Catalysed by magnesium chelatase subunit I: MB380_07085.
* Heme => Heme O. Heme + H2O + trans,trans-Farnesyl diphosphate <=> Heme O + Diphosphate (R07411, EC 2.5.1.141). Catalysed by heme o synthase: cyoE (MB380_18585).
* Heme O => Heme A. Heme O + H2O + 2 Acceptor <=> Heme A + 2 Reduced acceptor (R07412, EC 1.17.99.9). Catalysed by heme a synthase: MB380_18590.
* Cob(I)alamin => Cobamide coenzyme. ATP + Cob(I)alamin <=> Triphosphate + Cobamide coenzyme (R01492, EC 2.5.1.17). Catalysed by cob(I)alamin adenosyltransferase: MB380_18225.
* Cobinamide => Adenosyl cobinamide. ATP + Cobinamide <=> Triphosphate + Adenosyl cobinamide (R07268, EC 2.5.1.17). Catalysed by cob(I)alamin adenosyltransferase: MB380_18225.

Modules complete in this genome
* Heme biosynthesis, plants and bacteria, glutamate => heme (M00121)
